Taurine and hypotaurine metabolism - Marinobacter shengliensis
KEGG pathway mshe00430
Organism: Marinobacter shengliensis (Prokaryotes > Bacteria > other Gammaproteobacteria > Marinobacter)
Derived from the reference map by orthology, which does not show that the pathway is active here.
Class: Metabolism > Metabolism of other amino acids

## Phosphate acetyltransferase-acetate kinase pathway, acetyl-CoA => acetate (module M00579, complete in this genome)
(1) Acetyl-CoA <=> Acetyl phosphate. Acetyl-CoA + Orthophosphate <=> CoA + Acetyl phosphate (R00230, EC 2.3.1.8). Catalysed by phosphate acetyltransferase: pta (MAALD49_22040).
(2) Acetyl phosphate <=> Acetate. ATP + Acetate <=> ADP + Acetyl phosphate (R00315, EC 2.7.2.1). Catalysed by acetate kinase: ackA1 (MAALD49_22030).

## Further reactions
L-Cysteate => Taurine. L-Cysteate <=> Taurine + CO2 (R01682, EC 4.1.1.15). Catalysed by glutamate decarboxylase: MAALD49_35650.
L-Glutamate => 2-Oxoglutarate. L-Glutamate + NAD+ + H2O <=> 2-Oxoglutarate + Ammonia + NADH + H+ (R00243, EC 1.4.1.2). Catalysed by glutamate dehydrogenase: gdhB (MAALD49_14820).
Taurine => 5-L-Glutamyl-taurine. (5-L-Glutamyl)-peptide + Taurine <=> Peptide + 5-L-Glutamyl-taurine (R01687, EC 2.3.2.2). Catalysed by gamma-glutamyltranspeptidase / glutathione hydrolase: MAALD49_04320, ggtA (MAALD49_23180).
3-Sulfino-L-alanine => Hypotaurine. 3-Sulfino-L-alanine <=> Hypotaurine + CO2 (R02466, EC 4.1.1.15). Catalysed by glutamate decarboxylase: MAALD49_35650.

## Modules complete in this genome
Phosphate acetyltransferase-acetate kinase pathway, acetyl-CoA => acetate (M00579)
